KBase model GCF_000151105.2: D-Glutamine and D-glutamate metabolism
Organism: Thermococcus barophilus MP
3 reactions.
The model file names no subsystems; reactions are grouped by the subsystem or pathway that their identifiers have in BiGG, VMH, KEGG or MetaCyc, so a group may be only a fragment of its pathway.

- ATP + L-Alanine + UDP-MurNAc -> ADP + Phosphate + H+ + UDP-N-acetylmuramoyl-L-alanine in the cytosol. UDP-N-acetylmuramate:L-alanine ligase (ADP-forming) (EC 6.3.2.8), no gene assigned. KEGG R03193.
- ATP + D-Glutamate + UDP-N-acetylmuramoyl-L-alanine -> ADP + Phosphate + H+ + UDP-N-acetylmuramoyl-L-alanyl-D-glutamate in the cytosol. UDP-N-acetylmuramoyl-L-alanine:D-glutamate ligase(ADP-forming) (EC 6.3.2.9), no gene assigned. KEGG R02783.
- L-Glutamate -> D-Glutamate in the cytosol. glutamate racemase (EC 5.1.1.3), no gene assigned. KEGG R00260.